Organism: Haematobacter massiliensis. Proteins placed by automatic annotation (unreviewed entries).

Member: lipid IVA 3-deoxy-D-manno-octulosonic acid transferase (EC 2.4.99.12). Genes: CN97_19830 (A0A086Y0U5), CN97_19835 (A0A086Y0U6), CN97_20090 (A0A086Y0Z4)
  lipid IVA (E. coli) + CMP-3-deoxy-beta-D-manno-octulosonate = alpha-Kdo-(2->6)-lipid IVA (E. coli) + CMP + H(+) [RHEA:28066]

Pathway: LPS core biosynthesis (bacterial outer membrane biogenesis) in Haematobacter massiliensis.
